Organism: Mus musculus (translated from human by orthology)

Regulation collected from pathway and interaction resources:
1. Rock1 (Rho-associated protein kinase 1) activates [this gene product] [Adhesome, HPRD, HPRD-phos, PhosphoSite, SIGNOR, iPTMnet; PMID 16862148, 26359494]
2. Rac2 inhibits [this gene product] [Adhesome; PMID 15611138]
3. Signalling regulators without a cited paper, each activates [this gene product]: Mdm2, Tp53 [Wang]
4. Phosphorylation at Ser390 by Rock1 [HPRD, KEA, PhosphoSite, SIGNOR; PMID 16862148]
5. Phosphorylation at Ser401 by Rock1 [HPRD, KEA, PhosphoSite, SIGNOR; PMID 16862148]
6. Phosphorylation at Ser412 by Rock1 [HPRD, KEA, PhosphoSite, SIGNOR; PMID 16862148]
7. Phosphorylation at Ser414 by Rock1 [HPRD, KEA, PhosphoSite, SIGNOR; PMID 16862148]
8. Phosphorylation at Ser436 by Rock1 [HPRD, KEA, PhosphoSite, SIGNOR; PMID 16862148]
9. Phosphorylation at Ser438 by Rock1 [HPRD, KEA, PhosphoSite, SIGNOR; PMID 16862148]
10. Phosphorylation at Thr451 by Rock1 [SIGNOR; PMID 16862148]
11. Phosphorylation at Ser572 by Rock1 [SIGNOR; PMID 16862148]
12. Phosphorylation at Ser573 by Rock1 [HPRD, KEA, SIGNOR; PMID 16862148]
13. Phosphorylation at Ser574 by Rock1 [HPRD, KEA, SIGNOR; PMID 16862148]
14. Phosphorylation at Thr574 by Rock1 [SIGNOR; PMID 16862148]
15. Phosphorylation at Thr575 by Rock1 [HPRD, KEA, SIGNOR; PMID 16862148]
16. Phosphorylation at Thr576 by Rock1 [HPRD, KEA, SIGNOR; PMID 16862148]
17. Binding partners, no direction known: Actb [Adhesome, Wang; PMID 15611138]; Flna [Adhesome, DIP, HINT, HPRD, IntAct, Lit-BM-17, SPIKE; PMID 16862148, 21926999, 17145710]

Target: Arhgap24
Identifier: Q8C4V1
Protein name: Rho GTPase-activating protein 24